Glycerol degradation via glycerol kinase pathway in Molothrus ater

Class: Polyol metabolism. Proteins placed by automatic annotation (unreviewed entries).

Sub-pathway: sn-glycerol 3-phosphate from glycerol
Step 1 of 1: glycerol kinase (EC 2.7.1.30). Genes: Gk_0 (MOLATE_R14745, A0A7L3V833)
  glycerol + ATP = sn-glycerol 3-phosphate + ADP + H(+) [RHEA:21644]

Not placed at a step:
Other members. Genes: Gk_1 (MOLATE_R10450, A0A7L3VF19)
